7,8-dihydroneopterin triphosphate biosynthesis in Poseidonibacter parvus

Class: Cofactor biosynthesis. Proteins placed by automatic annotation (unreviewed entries).

Sub-pathway: 7,8-dihydroneopterin triphosphate from GTP
Step 1 of 1: GTP cyclohydrolase I (EC 3.5.4.16). Genes: folE (LPB137_10820, A0A1P8KP61)
  GTP + H2O = 7,8-dihydroneopterin 3'-triphosphate + formate + H(+) [RHEA:17473]
